KBase model GCF_000195975.1: Reactions with no subsystem (part 1 of 2)
Organism: Parasynechococcus marenigrum WH 8102
198 reactions and 167 genes.

- ATP + CoA + fa6 => PPi + AMP + fa6coa in the cytosol. FACOAL160(ISO) (EC 6.2.1.3), encoded by TX72_RS03260.
- fa6coa + 1-isohexadecanoyl-sn-glycerol 3-phosphate => CoA + H+ + 1,2-diisohexadecanoyl-sn-glycerol 3-phosphate in the cytosol. isohexadecanoyl-1-acylglycerol-3-phosphate O-acyltransferase (EC 2.3.1.51), encoded by TX72_RS11350.
- CTP + 1,2-diisohexadecanoyl-sn-glycerol 3-phosphate <=> PPi + H+ + CDP-1,2-diisohexadecanoylglycerol in the cytosol. isohexadecanoyl-phosphatidate cytidylyltransferase (EC 2.7.7.41), encoded by TX72_RS04680.
- Glycerol-3-phosphate + CDP-1,2-diisohexadecanoylglycerol <=> CMP + Diisohexadecanoylphosphatidylglycerophosphate in the cytosol. isohexadecanoyl-CDPdiacylglycerol:sn-glycerol-3-phosphate 3-phosphatidyltransferase (EC 2.7.8.5), encoded by TX72_RS03780.
- ATP + 1,2-Diisohexadecanoyl-sn-glycerol <=> ADP + 1,2-diisohexadecanoyl-sn-glycerol 3-phosphate in the cytosol. isohexadecanoyl-Diacylglycerol kinase (EC 2.7.1.107), encoded by TX72_RS11680.
- Glycerol-3-phosphate + fa6coa => CoA + 1-isohexadecanoyl-sn-glycerol 3-phosphate in the cytosol. isohexadecanoyl-glycerol-3-phosphate O-acyltransferase (EC 2.3.1.15), encoded by TX72_RS11335 and TX72_RS02810.
- CoA + 2 H+ + 14-methyl-pentadecanoyl-ACP <=> fa6coa + ACP in the cytosol. 14-methyl-pentadecanoyl-ACP:[acyl-carrier-protein] transferase (EC 2.3.1.0), encoded by TX72_RS11345.
- CoA + Myristoyl-ACP <=> Myristoyl-CoA + ACP in the cytosol. [Acyl-carrier-protein] acetyltransferase, encoded by TX72_RS11345.
- Glycerol-3-phosphate + Myristoyl-CoA => CoA + 1-tetradecanoyl-sn-glycerol 3-phosphate in the cytosol. myristoyl-glycerol-3-phosphate O-acyltransferase (EC 2.3.1.15), encoded by TX72_RS11335 and TX72_RS02810.
- H+ + Myristoyl-CoA + 1-tetradecanoyl-sn-glycerol 3-phosphate => CoA + 1,2-ditetradecanoyl-sn-glycerol 3-phosphate in the cytosol. myristoyl-1-acylglycerol-3-phosphate O-acyltransferase (EC 2.3.1.51), encoded by TX72_RS11350.
- CoA + H+ + Octodecanoyl-ACP <=> strcoa + ACP in the cytosol. stearyl-ACP:[acyl-carrier-protein] transferase (EC 2.3.1.3), encoded by TX72_RS11345.
- H+ + strcoa + 1-octadecanoyl-sn-glycerol 3-phosphate => CoA + 1,2-dioctadecanoyl-sn-glycerol 3-phosphate in the cytosol. stearoyl-1-acylglycerol-3-phosphate O-acyltransferase (EC 2.3.1.51), encoded by TX72_RS11350.
- CoA + 2 H+ + 13-methyl-tetra-decanoyl-ACP <=> fa3coa + ACP in the cytosol. 13-methyl-tetra-decanoyl-ACP:[acyl-carrier-protein] transferase (EC 2.3.1.0), encoded by TX72_RS11345.
- Glycerol-3-phosphate + fa3coa => CoA + 1-isopentadecanoyl-sn-glycerol 3-phosphate in the cytosol. isopentadecanoyl-glycerol-3-phosphate O-acyltransferase (EC 2.3.1.15), encoded by TX72_RS11335 and TX72_RS02810.
- fa3coa + 1-isopentadecanoyl-sn-glycerol 3-phosphate => CoA + H+ + 1,2-diisopentadecanoyl-sn-glycerol 3-phosphate in the cytosol. isopentadecanoyl-1-acylglycerol-3-phosphate O-acyltransferase (EC 2.3.1.51), encoded by TX72_RS11350.
- ATP + 1,2-Diisopentadecanoyl-sn-glycerol <=> ADP + 1,2-diisopentadecanoyl-sn-glycerol 3-phosphate in the cytosol. isopentadecanoyl-Diacylglycerol kinase (EC 2.7.1.107), encoded by TX72_RS11680.
- CTP + 1,2-diisopentadecanoyl-sn-glycerol 3-phosphate <=> PPi + H+ + CDP-1,2-diisopentadecanoylglycerol in the cytosol. isopentadecanoyl-phosphatidate cytidylyltransferase (EC 2.7.7.41), encoded by TX72_RS04680.
- Glycerol-3-phosphate + CDP-1,2-diisopentadecanoylglycerol <=> CMP + Diisopentadecanoylphosphatidylglycerophosphate in the cytosol. isopentadecanoyl-CDPdiacylglycerol:sn-glycerol-3-phosphate 3-phosphatidyltransferase (EC 2.7.8.5), encoded by TX72_RS03780.
- 2-Methylbutyryl-CoA + ACP <=> CoA + H+ + 2-methylbutyryl-ACP in the cytosol. 2-methylbutanoyl-CoA:[acyl-carrier-protein] transferase (EC 2.3.1.0), encoded by TX72_RS11345.
- Malonyl-acyl-carrierprotein- + 2-methylbutyryl-ACP => CO2 + ACP + 4-methyl-3-oxo-hexanoyl-ACP in the cytosol. 4-methyl-3-oxo-hexanoyl-ACP:malonyl-[acyl-carrier-protein] C-acyltransferase (decarboxylating) (EC 2.3.1.0), encoded by TX72_RS02025 and TX72_RS11340 and TX72_RS00715.
- Isobutyryl-CoA + ACP <=> CoA + H+ + isobutyryl-ACP in the cytosol. 2-methylpropionyl-CoA:[acyl-carrier-protein] transferase (EC 2.3.1.0), encoded by TX72_RS11345.
- Malonyl-acyl-carrierprotein- + isobutyryl-ACP => CO2 + ACP + 4-methyl-3-oxo-pentanoyl-ACP in the cytosol. 2-methylpropionyl-ACP:malonyl-[acyl-carrier-protein] C-acyltransferase (decarboxylating) (EC 2.3.1.0), encoded by TX72_RS02025 and TX72_RS11340 and TX72_RS00715.
- CoA + 2 H+ + 14-methyl-hexa-decanoyl-ACP <=> fa12coa + ACP in the cytosol. 14-methyl-hexa-decanoyl-ACP:[acyl-carrier-protein] transferase (EC 2.3.1.0), encoded by TX72_RS11345.
- fa12coa + 1-anteisoheptadecanoyl-sn-glycerol 3-phosphate => CoA + H+ + 1,2-dianteisoheptadecanoyl-sn-glycerol 3-phosphate in the cytosol. anteisoheptadecanoyl-1-acylglycerol-3-phosphate O-acyltransferase (EC 2.3.1.51), encoded by TX72_RS11350.
- ATP + 1,2-Dianteisoheptadecanoyl-sn-glycerol <=> ADP + 1,2-dianteisoheptadecanoyl-sn-glycerol 3-phosphate in the cytosol. anteisoheptadecanoyl-Diacylglycerol kinase (EC 2.7.1.107), encoded by TX72_RS11680.
- CTP + 1,2-dianteisoheptadecanoyl-sn-glycerol 3-phosphate <=> PPi + H+ + CDP-1,2-dianteisoheptadecanoylglycerol in the cytosol. anteisoheptadecanoyl-phosphatidate cytidylyltransferase (EC 2.7.7.41), encoded by TX72_RS04680.
- Glycerol-3-phosphate + CDP-1,2-dianteisoheptadecanoylglycerol <=> CMP + Dianteisoheptadecanoylphosphatidylglycerophosphate in the cytosol. anteisoheptadecanoyl-CDPdiacylglycerol:sn-glycerol-3-phosphate 3-phosphatidyltransferase (EC 2.7.8.5), encoded by TX72_RS03780.
- H2O + Dianteisoheptadecanoylphosphatidylglycerophosphate => Phosphate + H+ + Dianteisoheptadecanoylphosphatidylglycerol in the cytosol. anteisoheptadecanoyl-Phosphatidylglycerophosphate phosphohydrolase (EC 3.1.3.27), no gene assigned.
- 2 Dianteisoheptadecanoylphosphatidylglycerol => Glycerol + Anteisoheptadecanoylcardiolipin (B. subtilis) in the cytosol. anteisoheptadecanoyl-cardiolipin synthase, no gene assigned.
- 35.5403 H2O + 40.1102 ATP + 0.00309647 NAD + 0.00309647 NADP + 0.00309647 CoA + 0.00309647 FAD + 0.00309647 Pyridoxal phosphate + 0.00309647 S-Adenosyl-L-methionine + 0.219088 L-Glutamate + 0.00309647 Heme + 0.00309647 Mn2+ + 0.50987 Glycine + 0.00309647 Zn2+ + 0.427934 L-Alanine + 0.135407 GTP + 0.285438 L-Lysine + 0.200831 L-Aspartate + 0.00309647 GSH + 0.00309647 Sulfate + 0.246697 L-Arginine + 0.0841036 CTP + 0.219088 L-Glutamine + 0.179456 L-Serine + 0.00309647 TPP + 0.00309647 Cu2+ + 0.127801 L-Methionine + 0.0908319 UTP + 0.00309647 Ca2+ + 0.0472019 L-Tryptophan + 0.154519 L-Phenylalanine + 0.120677 L-Tyrosine + 0.0761465 L-Cysteine + 0.00309647 Tetrahydrofolate + 0.00309647 Cl- + 0.375389 L-Leucine + 0.0130075 dATP + 0.00309647 Putrescine + 0.0792636 L-Histidine + 0.184355 L-Proline + 0.200831 L-Asparagine + 0.00309647 Co2+ + 0.352233 L-Valine + 0.211073 L-Threonine + 0.00309647 Calomide + 0.00309647 10-Formyltetrahydrofolate + 0.00309647 K+ + 0.00309647 Riboflavin + 0.0190307 dGTP + 0.00309647 Mg + 0.00309647 Spermidine + 0.241799 L-Isoleucine + 0.00309647 5-Methyltetrahydrofolate + 0.0190307 dCTP + 0.0130075 TTP + 0.00309647 Siroheme + 0.0250106 Bactoprenyl diphosphate + 0.00309647 Fe2+ + 0.00309647 fe3 + 0.00309647 ACP + 0.00309647 2-Demethylmenaquinone 8 + 0.0250106 core oligosaccharide lipid A + 0.00309647 Menaquinone 8 + 0.010648 phosphatidylethanolamine dioctadecanoyl + 0.010648 Phosphatidylglycerol dioctadecanoyl + 0.00309647 Ubiquinone-8 + 0.0250106 Peptidoglycan polymer (n subunits) + 0.010648 Diisoheptadecanoylphosphatidylethanolamine + 0.010648 Dianteisoheptadecanoylphosphatidylethanolamine + 0.010648 Diisoheptadecanoylphosphatidylglycerol + 0.010648 Dianteisoheptadecanoylphosphatidylglycerol + 0.010648 Stearoylcardiolipin (B. subtilis) + 0.010648 Isoheptadecanoylcardiolipin (B. subtilis) + 0.010648 Anteisoheptadecanoylcardiolipin (B. subtilis) + Protein biosynthesis + DNA replication + RNA transcription => 40 ADP + 39.9969 Phosphate + 0.484595 PPi + 40 H+ + 0.00309647 Dimethylbenzimidazole + 0.00309647 Cobinamide + Biomass + 0.00309647 apo-ACP + 0.0250106 Peptidoglycan polymer (n-1 subunits) in the cytosol. GramNegativeBiomass auto biomass, no gene assigned.
- Undecaprenyl-diphospho-N-acetylmuramoyl--N-acetylglucosamine-L-ala-D-glu-meso-2-6-diaminopimeloyl-D-ala-D-ala + Peptidoglycan polymer (n-1 subunits) <=> Bactoprenyl diphosphate + Peptidoglycan polymer (n subunits) in the cytosol. Peptidoglycan subunit synthesis, encoded by TX72_RS08455.
- L-Serine + CDP-1,2-dianteisoheptadecanoylglycerol => CMP + 2 H+ + Dianteisoheptadecanoylphosphatidylserine in the cytosol. anteisoheptadecanoyl-CDPdiacylglycerol-serine O-phosphatidyltransferase (EC 2.7.8.8), no gene assigned.
- 2 H+ + Dianteisoheptadecanoylphosphatidylserine => CO2 + Dianteisoheptadecanoylphosphatidylethanolamine in the cytosol. anteisoheptadecanoyl-phosphatidylserine decarboxylase (EC 4.1.1.65), no gene assigned.
- Glycerol-3-phosphate + fa12coa => CoA + 1-anteisoheptadecanoyl-sn-glycerol 3-phosphate in the cytosol. anteisoheptadecanoyl-glycerol-3-phosphate O-acyltransferase (EC 2.3.1.15), encoded by TX72_RS11335 and TX72_RS02810.
- CoA + 2 H+ + 12-methyl-tetra-decanoyl-ACP <=> fa4coa + ACP in the cytosol. 12-methyl-tetra-decanoyl-ACP:[acyl-carrier-protein] transferase (EC 2.3.1.0), encoded by TX72_RS11345.
- Glycerol-3-phosphate + fa4coa => CoA + 1-anteisopentadecanoyl-sn-glycerol 3-phosphate in the cytosol. anteisopentadecanoyl-glycerol-3-phosphate O-acyltransferase (EC 2.3.1.15), encoded by TX72_RS11335 and TX72_RS02810.
- fa4coa + 1-anteisopentadecanoyl-sn-glycerol 3-phosphate => CoA + H+ + 1,2-dianteisopentadecanoyl-sn-glycerol 3-phosphate in the cytosol. anteisopentadecanoyl-1-acylglycerol-3-phosphate O-acyltransferase (EC 2.3.1.51), encoded by TX72_RS11350.
- CTP + 1,2-dianteisopentadecanoyl-sn-glycerol 3-phosphate <=> PPi + H+ + CDP-1,2-dianteisopentadecanoylglycerol in the cytosol. anteisopentadecanoyl-phosphatidate cytidylyltransferase (EC 2.7.7.41), encoded by TX72_RS04680.
- Glycerol-3-phosphate + CDP-1,2-dianteisopentadecanoylglycerol <=> CMP + Dianteisopentadecanoylphosphatidylglycerophosphate in the cytosol. anteisopentadecanoyl-CDPdiacylglycerol:sn-glycerol-3-phosphate 3-phosphatidyltransferase (EC 2.7.8.5), encoded by TX72_RS03780.
- ATP + 1,2-Dianteisopentadecanoyl-sn-glycerol <=> ADP + 1,2-dianteisopentadecanoyl-sn-glycerol 3-phosphate in the cytosol. anteisopentadecanoyl-Diacylglycerol kinase (EC 2.7.1.107), encoded by TX72_RS11680.
- CoA + 2 H+ + 12-methyl-tridecanoyl-ACP <=> fa1coa + ACP in the cytosol. 12-methyl-tridecanoyl-ACP:[acyl-carrier-protein] transferase (EC 2.3.1.0), encoded by TX72_RS11345.
- fa1coa + 1-isotetradecanoyl-sn-glycerol 3-phosphate => CoA + H+ + 1,2-diisotetradecanoyl-sn-glycerol 3-phosphate in the cytosol. isotetradecanoyl-1-acylglycerol-3-phosphate O-acyltransferase (EC 2.3.1.51), encoded by TX72_RS11350.
- CTP + 1,2-diisotetradecanoyl-sn-glycerol 3-phosphate <=> PPi + H+ + CDP-1,2-diisotetradecanoylglycerol in the cytosol. isotetradecanoyl-phosphatidate cytidylyltransferase (EC 2.7.7.41), encoded by TX72_RS04680.
- Glycerol-3-phosphate + CDP-1,2-diisotetradecanoylglycerol <=> CMP + Diisotetradecanoylphosphatidylglycerophosphate in the cytosol. isotetradecanoyl-CDPdiacylglycerol:sn-glycerol-3-phosphate 3-phosphatidyltransferase (EC 2.7.8.5), encoded by TX72_RS03780.
- ATP + 1,2-Diisotetradecanoyl-sn-glycerol <=> ADP + 1,2-diisotetradecanoyl-sn-glycerol 3-phosphate in the cytosol. isotetradecanoyl-Diacylglycerol kinase (EC 2.7.1.107), encoded by TX72_RS11680.
- Glycerol-3-phosphate + fa1coa => CoA + 1-isotetradecanoyl-sn-glycerol 3-phosphate in the cytosol. isotetradecanoyl-glycerol-3-phosphate O-acyltransferase (EC 2.3.1.15), encoded by TX72_RS11335 and TX72_RS02810.
- CoA + 2 H+ + 15-methyl-hexa-decanoyl-ACP <=> fa11coa + ACP in the cytosol. 15-methyl-hexa-decanoyl-ACP:[acyl-carrier-protein] transferase (EC 2.3.1.0), encoded by TX72_RS11345.
- Glycerol-3-phosphate + fa11coa => CoA + 1-isoheptadecanoyl-sn-glycerol 3-phosphate in the cytosol. isoheptadecanoyl-glycerol-3-phosphate O-acyltransferase (EC 2.3.1.15), encoded by TX72_RS11335 and TX72_RS02810.
- fa11coa + 1-isoheptadecanoyl-sn-glycerol 3-phosphate => CoA + H+ + 1,2-diisoheptadecanoyl-sn-glycerol 3-phosphate in the cytosol. isoheptadecanoyl-1-acylglycerol-3-phosphate O-acyltransferase (EC 2.3.1.51), encoded by TX72_RS11350.
- ATP + 1,2-Diisoheptadecanoyl-sn-glycerol <=> ADP + 1,2-diisoheptadecanoyl-sn-glycerol 3-phosphate in the cytosol. isoheptadecanoyl-Diacylglycerol kinase (EC 2.7.1.107), encoded by TX72_RS11680.
- CTP + 1,2-diisoheptadecanoyl-sn-glycerol 3-phosphate <=> PPi + H+ + CDP-1,2-diisoheptadecanoylglycerol in the cytosol. isoheptadecanoyl-phosphatidate cytidylyltransferase (EC 2.7.7.41), encoded by TX72_RS04680.
- Glycerol-3-phosphate + CDP-1,2-diisoheptadecanoylglycerol <=> CMP + Diisoheptadecanoylphosphatidylglycerophosphate in the cytosol. isoheptadecanoyl-CDPdiacylglycerol:sn-glycerol-3-phosphate 3-phosphatidyltransferase (EC 2.7.8.5), encoded by TX72_RS03780.
- H2O + Diisoheptadecanoylphosphatidylglycerophosphate => Phosphate + H+ + Diisoheptadecanoylphosphatidylglycerol in the cytosol. isoheptadecanoyl-Phosphatidylglycerophosphate phosphohydrolase (EC 3.1.3.27), no gene assigned.
- 2 Diisoheptadecanoylphosphatidylglycerol => Glycerol + Isoheptadecanoylcardiolipin (B. subtilis) in the cytosol. isoheptadecanoyl-cardiolipin synthase, no gene assigned.
- L-Serine + CDP-1,2-diisoheptadecanoylglycerol => CMP + 2 H+ + Diisoheptadecanoylphosphatidylserine in the cytosol. isoheptadecanoyl-CDPdiacylglycerol-serine O-phosphatidyltransferase (EC 2.7.8.8), no gene assigned.
- 2 H+ + Diisoheptadecanoylphosphatidylserine => CO2 + Diisoheptadecanoylphosphatidylethanolamine in the cytosol. isoheptadecanoyl-phosphatidylserine decarboxylase (EC 4.1.1.65), no gene assigned.
- Isovaleryl-CoA + ACP <=> CoA + H+ + isovaleryl-ACP in the cytosol. 3-methylbutanoyl-CoA:[acyl-carrier-protein] transferase (EC 2.3.1.0), encoded by TX72_RS11345.
- Malonyl-acyl-carrierprotein- + isovaleryl-ACP => CO2 + ACP + 5-methyl-3-oxo-hexanoyl-ACP in the cytosol. 3-methylbutanoyl-ACP:malonyl-[acyl-carrier-protein] C-acyltransferase (decarboxylating) (EC 2.3.1.0), encoded by TX72_RS02025 and TX72_RS11340 and TX72_RS00715.
- NADPH + H+ + 5-methyl-3-oxo-hexanoyl-ACP <=> NADP + 5-methyl-3-hydroxy-hexanoyl-ACP in the cytosol. 5-methyl-3-oxo-hexanoyl-ACP:NADP+ oxidoreductase (EC 1.1.1.0), encoded by TX72_RS02155 and TX72_RS09330.
- 5-methyl-3-hydroxy-hexanoyl-ACP => H2O + 5-methyl-trans-hex-2-enoyl-ACP in the cytosol. 5-methyl-3-hydroxy-hexanoyl-ACP hydro-lyase (EC 4.2.1.0), no gene assigned.
- NADH + H+ + 5-methyl-trans-hex-2-enoyl-ACP => NAD + 5-methyl-hexanoyl-ACP in the cytosol. 5-methyl-trans-hex-2-enoyl-ACP:NAD+ oxidoreductase (A-specific) (EC 1.3.1.0), encoded by TX72_RS01120.
- Malonyl-acyl-carrierprotein- + 5-methyl-hexanoyl-ACP => CO2 + ACP + 7-methyl-3-oxo-octanoyl-ACP in the cytosol. 5-methyl-hexanoyl-ACP:malonyl-[acyl-carrier-protein] C-acyltransferase (decarboxylating) (EC 2.3.1.0), encoded by TX72_RS02025 and TX72_RS11340 and TX72_RS00715.
- NADPH + H+ + 7-methyl-3-oxo-octanoyl-ACP <=> NADP + 7-methyl-3-hydroxy-octanoyl-ACP in the cytosol. 7-methyl-3-oxo-octanoyl-ACP:NADP+ oxidoreductase (EC 1.1.1.0), encoded by TX72_RS02155 and TX72_RS09330.
- 7-methyl-3-hydroxy-octanoyl-ACP => H2O + 7-methyl-trans-oct-2-enoyl-ACP in the cytosol. 7-methyl-3-hydroxy-octanoyl-ACP hydro-lyase (EC 4.2.1.0), no gene assigned.
- NADH + H+ + 7-methyl-trans-oct-2-enoyl-ACP => NAD + 7-methyl-octanoyl-ACP in the cytosol. 7-methyl-trans-oct-2-enoyl-ACP:NAD+ oxidoreductase (A-specific) (EC 1.3.1.0), encoded by TX72_RS01120.
- Malonyl-acyl-carrierprotein- + 7-methyl-octanoyl-ACP => CO2 + ACP + 9-methyl-3-oxo-decanoyl-ACP in the cytosol. 7-methyl-octanoyl-ACP:malonyl-[acyl-carrier-protein] C-acyltransferase (decarboxylating) (EC 2.3.1.0), encoded by TX72_RS02025 and TX72_RS11340 and TX72_RS00715.
- NADPH + H+ + 9-methyl-3-oxo-decanoyl-ACP <=> NADP + 9-methyl-3-hydroxy-decanoyl-ACP in the cytosol. 9-methyl-3-oxo-decanoyl-ACP:NADP+ oxidoreductase (EC 1.1.1.0), encoded by TX72_RS02155 and TX72_RS09330.
- 9-methyl-3-hydroxy-decanoyl-ACP => H2O + 9-methyl-trans-dec-2-enoyl-ACP in the cytosol. 9-methyl-3-hydroxy-decanoyl-ACP hydro-lyase (EC 4.2.1.0), no gene assigned.
- NADH + H+ + 9-methyl-trans-dec-2-enoyl-ACP => NAD + 9-methyl-decanoyl-ACP in the cytosol. 9-methyl-trans-dec-2-enoyl-ACP:NAD+ oxidoreductase (A-specific) (EC 1.3.1.0), encoded by TX72_RS01120.
- Malonyl-acyl-carrierprotein- + 9-methyl-decanoyl-ACP => CO2 + ACP + 11-methyl-3-oxo-dodecanoyl-ACP in the cytosol. 9-methyl-decanoyl-ACP:malonyl-[acyl-carrier-protein] C-acyltransferase (decarboxylating) (EC 2.3.1.0), encoded by TX72_RS02025 and TX72_RS11340 and TX72_RS00715.
- NADPH + H+ + 11-methyl-3-oxo-dodecanoyl-ACP <=> NADP + 11-methyl-3-hydroxy-dodecanoyl-ACP in the cytosol. 11-methyl-3-oxo-dodecanoyl-ACP:NADP+ oxidoreductase (EC 1.1.1.0), encoded by TX72_RS02155 and TX72_RS09330.
- 11-methyl-3-hydroxy-dodecanoyl-ACP => H2O + 11-methyl-trans-dodec-2-enoyl-ACP in the cytosol. 11-methyl-3-hydroxy-dodecanoyl-ACP hydro-lyase (EC 4.2.1.0), no gene assigned.
- NADH + H+ + 11-methyl-trans-dodec-2-enoyl-ACP => NAD + 11-methyl-dodecanoyl-ACP in the cytosol. 11-methyl-trans-dodec-2-enoyl-ACP:NAD+ oxidoreductase (A-specific) (EC 1.3.1.0), encoded by TX72_RS01120.
- Malonyl-acyl-carrierprotein- + 11-methyl-dodecanoyl-ACP => CO2 + ACP + 13-methyl-3-oxo-tetra-decanoyl-ACP in the cytosol. 11-methyl-dodecanoyl-ACP:malonyl-[acyl-carrier-protein] C-acyltransferase (decarboxylating) (EC 2.3.1.0), encoded by TX72_RS02025 and TX72_RS11340 and TX72_RS00715.
- NADPH + H+ + 13-methyl-3-oxo-tetra-decanoyl-ACP <=> NADP + 13-methyl-3-hydroxy-tetra-decanoyl-ACP in the cytosol. 13-methyl-3-oxo-tetra-decanoyl-ACP:NADP+ oxidoreductase (EC 1.1.1.0), encoded by TX72_RS02155 and TX72_RS09330.
- 13-methyl-3-hydroxy-tetra-decanoyl-ACP => H2O + 13-methyl-trans-tetra-dec-2-enoyl-ACP in the cytosol. 13-methyl-3-hydroxy-tetra-decanoyl-ACP hydro-lyase (EC 4.2.1.0), no gene assigned.
- NADH + H+ + 13-methyl-trans-tetra-dec-2-enoyl-ACP => NAD + 13-methyl-tetra-decanoyl-ACP in the cytosol. 13-methyl-trans-tetra-dec-2-enoyl-ACP:NAD+ oxidoreductase (A-specific) (EC 1.3.1.0), encoded by TX72_RS01120.
- Malonyl-acyl-carrierprotein- + 13-methyl-tetra-decanoyl-ACP => CO2 + ACP + 15-methyl-3-oxo-hexa-decanoyl-ACP in the cytosol. 13-methyl-tetra-decanoyl-ACP:malonyl-[acyl-carrier-protein] C-acyltransferase (decarboxylating) (EC 2.3.1.0), encoded by TX72_RS02025 and TX72_RS11340 and TX72_RS00715.
- NADPH + H+ + 15-methyl-3-oxo-hexa-decanoyl-ACP <=> NADP + 15-methyl-3-hydroxy-hexa-decanoyl-ACP in the cytosol. 15-methyl-3-oxo-hexa-decanoyl-ACP:NADP+ oxidoreductase (EC 1.1.1.0), encoded by TX72_RS02155 and TX72_RS09330.
- 15-methyl-3-hydroxy-hexa-decanoyl-ACP => H2O + 15-methyl-trans-hexa-dec-2-enoyl-ACP in the cytosol. 15-methyl-3-hydroxy-hexa-decanoyl-ACP hydro-lyase (EC 4.2.1.0), no gene assigned.
- NADH + H+ + 15-methyl-trans-hexa-dec-2-enoyl-ACP => NAD + 15-methyl-hexa-decanoyl-ACP in the cytosol. 15-methyl-trans-hexa-dec-2-enoyl-ACP:NAD+ oxidoreductase (A-specific) (EC 1.3.1.0), encoded by TX72_RS01120.
- NADPH + H+ + 4-methyl-3-oxo-pentanoyl-ACP <=> NADP + 4-methyl-3-hydroxy-pentanoyl-ACP in the cytosol. 4-methyl-3-oxo-pentanoyl-ACP:NADP+ oxidoreductase (EC 1.1.1.0), encoded by TX72_RS02155 and TX72_RS09330.
- NADPH + H+ + 4-methyl-3-oxo-hexanoyl-ACP <=> NADP + 4-methyl-3-hydroxy-hexanoyl-ACP in the cytosol. 4-methyl-3-oxo-hexanoyl-ACP:NADP+ oxidoreductase (EC 1.1.1.0), encoded by TX72_RS02155 and TX72_RS09330.
- 4-methyl-3-hydroxy-hexanoyl-ACP => H2O + 4-methyl-trans-hex-2-enoyl-ACP in the cytosol. 4-methyl-3-hydroxy-hexanoyl-ACP hydro-lyase (EC 4.2.1.0), no gene assigned.
- NADH + H+ + 4-methyl-trans-hex-2-enoyl-ACP => NAD + 4-methyl-hexanoyl-ACP in the cytosol. 4-methyl-trans-hex-2-enoyl-ACP:NAD+ oxidoreductase (A-specific) (EC 1.3.1.0), encoded by TX72_RS01120.
- Malonyl-acyl-carrierprotein- + 4-methyl-hexanoyl-ACP => CO2 + ACP + 6-methyl-3-oxo-octanoyl-ACP in the cytosol. 4-methyl-hexanoyl-ACP:malonyl-[acyl-carrier-protein] C-acyltransferase (decarboxylating) (EC 2.3.1.0), encoded by TX72_RS02025 and TX72_RS11340 and TX72_RS00715.
- NADPH + H+ + 6-methyl-3-oxo-octanoyl-ACP <=> NADP + 6-methyl-3-hydroxy-octanoyl-ACP in the cytosol. 6-methyl-3-oxo-octanoyl-ACP:NADP+ oxidoreductase (EC 1.1.1.0), encoded by TX72_RS02155 and TX72_RS09330.
- 6-methyl-3-hydroxy-octanoyl-ACP => H2O + 6-methyl-trans-oct-2-enoyl-ACP in the cytosol. 6-methyl-3-hydroxy-octanoyl-ACP hydro-lyase (EC 4.2.1.0), no gene assigned.
- NADH + H+ + 6-methyl-trans-oct-2-enoyl-ACP => NAD + 6-methyl-octanoyl-ACP in the cytosol. 6-methyl-trans-oct-2-enoyl-ACP:NAD+ oxidoreductase (A-specific) (EC 1.3.1.0), encoded by TX72_RS01120.
- Malonyl-acyl-carrierprotein- + 6-methyl-octanoyl-ACP => CO2 + ACP + 8-methyl-3-oxo-decanoyl-ACP in the cytosol. 6-methyl-octanoyl-ACP:malonyl-[acyl-carrier-protein] C-acyltransferase (decarboxylating) (EC 2.3.1.0), encoded by TX72_RS02025 and TX72_RS11340 and TX72_RS00715.
- NADPH + H+ + 8-methyl-3-oxo-decanoyl-ACP <=> NADP + 8-methyl-3-hydroxy-decanoyl-ACP in the cytosol. 8-methyl-3-oxo-decanoyl-ACP:NADP+ oxidoreductase (EC 1.1.1.0), encoded by TX72_RS02155 and TX72_RS09330.
- 8-methyl-3-hydroxy-decanoyl-ACP => H2O + 8-methyl-trans-dec-2-enoyl-ACP in the cytosol. 8-methyl-3-hydroxy-decanoyl-ACP hydro-lyase (EC 4.2.1.0), no gene assigned.
- NADH + H+ + 8-methyl-trans-dec-2-enoyl-ACP => NAD + 8-methyl-decanoyl-ACP in the cytosol. 8-methyl-trans-dec-2-enoyl-ACP:NAD+ oxidoreductase (A-specific) (EC 1.3.1.0), encoded by TX72_RS01120.